Response to salinity

Organism: Leersia perrieri
Source: Plant Reactome R-LPE-9638808

Inferred computationally, by protein orthology, from the curated rice pathway; names of forms and residue numbers follow that pathway's proteins.

Parent pathway: Responses to stimuli: abiotic stimuli and stresses
Child pathways:
- Abscisic acid (ABA) mediated signaling
- TF network involved in salinity response

Genes (sub-pathways included) (38): LPERR01G03760, LPERR01G15160, LPERR01G26540, LPERR01G30500, LPERR01G31500, LPERR01G31850, LPERR01G32620, LPERR01G34090, LPERR01G39910, LPERR02G08790, LPERR02G17680, LPERR02G23000, LPERR03G05400, LPERR03G10620, LPERR03G11650, LPERR03G13930, LPERR03G17150, LPERR03G21510, LPERR03G29620, LPERR03G32860, LPERR03G33230, LPERR04G07810, LPERR04G11120, LPERR04G11740, LPERR04G18820, LPERR05G13420, LPERR05G14350, LPERR05G17360, LPERR05G19920, LPERR05G23590, LPERR08G11750, LPERR09G03990, LPERR09G12950, LPERR10G14500, LPERR11G01300, LPERR11G08240, LPERR12G01440, LPERR12G14460